Organism: Utricularia gibba
Source: MapMan bin assignment (PLAZA 5.0)

Genes assigned to this bin (1):
- unitig_0.g1407

MapMan bin: Photosynthesis > calvin cycle > ribulose-1,5-bisphosphat carboxylase/oxygenase (RuBisCo) activity > RuBisCo regulation > xylulose-1,5-bisphosphate phosphatase (CbbY)
Identifier: 1.2.1.3.3
Parent bin: Photosynthesis > calvin cycle > ribulose-1,5-bisphosphat carboxylase/oxygenase (RuBisCo) activity > RuBisCo regulation
